Prephenate biosynthesis in Solidesulfovibrio carbinolicus

Class: Metabolic intermediate biosynthesis. Proteins placed by automatic annotation (unreviewed entries).

Sub-pathway: prephenate from chorismate
Step 1 of 1: chorismate mutase (EC 5.4.99.5); prephenate dehydratase (EC 4.2.1.51). Genes: C3Y92_17730 (A0A4P6HPF5)
  chorismate = prephenate [RHEA:13897]
  prephenate + H(+) = 3-phenylpyruvate + CO2 + H2O [RHEA:21648]
